L-lysine degradation via saccharopine pathway in endosymbiont of Tevnia jerichonana (vent Tica)

Class: Amino-acid degradation. Proteins placed by automatic annotation (unreviewed entries).

Sub-pathway: glutaryl-CoA from L-lysine
Step 6 of 6: dihydrolipoyllysine-residue succinyltransferase (EC 2.3.1.61). Genes: sucB (TevJSym_am00450, G2FFK2)
  N(6)-[(R)-dihydrolipoyl]-L-lysyl-[protein] + succinyl-CoA = N(6)-[(R)-S(8)-succinyldihydrolipoyl]-L-lysyl-[protein] + CoA [RHEA:15213]
